13-LOX and 13-HPL pathway

Organism: Asparagus officinalis
Source: Plant Reactome R-AOF-1119618; GO: lipoxygenase pathway (GO:0019372)

Inferred computationally, by protein orthology, from the curated rice pathway; names of forms and residue numbers follow that pathway's proteins.

Part of: Secondary metabolism

Steps (the source gives no order):

(1) Lipoxygenase
Reaction: LINA + O2 => 13-HPOD
Location: cytosol
Where:
  LINA = linoleic acid
  13-HPOD = 13(S)-HPODE

(2) O2+linolenate->13-HPOT
Reaction: ALA + O2 => 13-HPOT
Location: cytosol
Catalyst: Linoleate 13S-lipoxygenase., linoleate 13S-lipoxygenase activity (EC 1.13.11.12)
Where:
  ALA = alpha-linolenic acid
  13-HPOT = (9Z,11E,13S,15Z)-13-hydroperoxyoctadeca-9,11,15-trienoic acid
  Linoleate 13S-lipoxygenase. = any of A4U43_C03F13300, Homologues of lipoxygenase (LOC_OS02G10120.1)
  Homologues of lipoxygenase (LOC_OS02G10120.1) = any of LOC109846441, A4U43_C01F2190
Follows, from another pathway: a phosphatidylcholine+H2O->a 1-acyl-2-lyso-glycerophosphocholine+linolenate (in Jasmonic acid biosynthesis)

Genes (3): A4U43_C01F2190, A4U43_C03F13300, LOC109846441